Organism: Stackebrandtia albiflava. Proteins placed by automatic annotation (unreviewed entries).

Sub-pathway: L-alanine and anthranilate from L-kynurenine
Step 1 of 1: kynureninase (EC 3.7.1.3). Genes: kynU (LX16_0636, A0A562VAN6)
  3-hydroxy-L-kynurenine + H2O = 3-hydroxyanthranilate + L-alanine + H(+) [RHEA:25143]
  L-kynurenine + H2O = anthranilate + L-alanine + H(+) [RHEA:16813]

Pathway: L-kynurenine degradation (amino-acid degradation) in Stackebrandtia albiflava.
